Pathway: Toll-like receptor signaling pathway - Frankliniella occidentalis (western flower thrips)
KEGG pathway foc04620
Organism: Frankliniella occidentalis (western flower thrips) (Eukaryotes > Animals > Insects > other Insecta)
Genes are placed on KEGG's reference pathway by orthology. The organism may not use every step.
Class: Organismal Systems > Immune system

Specific families of pattern recognition receptors are responsible for detecting microbial pathogens and generating innate immune responses. Toll-like receptors (TLRs) are membrane-bound receptors identified as homologs of Toll in Drosophila. Mammalian TLRs are expressed on innate immune cells, such as macrophages and dendritic cells, and respond to the membrane components of Gram-positive or Gram-negative bacteria. Pathogen recognition by TLRs provokes rapid activation of innate immunity by inducing production of proinflammatory cytokines and upregulation of costimulatory molecules. TLR signaling pathways are separated into two groups: a MyD88-dependent pathway that leads to the production of proinflammatory cytokines with quick activation of NF-{kappa}B and MAPK, and a MyD88-independent pathway associated with the induction of IFN-beta and IFN-inducible genes, and maturation of dendritic cells with slow activation of NF-{kappa}B and MAPK.

Interactions and regulation (reference wiring, genes placed by orthology)
Key: -> activation, -| inhibition, => induced expression, =| repressed expression, --- binding, -+- dissociation, ..> indirect effect, -/- lost interaction, ... state change.
Mtl/RhoL/113212979 [RAC1] -> Pi3K92E/Pi3K21B
Pi3K92E/Pi3K21B -> Akt (indirect effect)
Akt -> Rel (indirect effect)
113202061 [MYD88] -> 113213861 [FADD]; the complex of 113214075 [IRAK1] + 113206886 [IRAK4]
113213861 [FADD] -> 113202554 [CASP8]
the complex of 113214075 [IRAK1] + 113206886 [IRAK4] -> 113213546 [TRAF6]
113213546 [TRAF6] -> 113218397 [MAP3K7]
113218397 [MAP3K7] -> lic; Mkk4/113210603 [MAP2K7] (phosphorylation)
Mkk4/113210603 [MAP2K7] phosphorylates bsk
bsk phosphorylates 113207279 [JUN]
lic phosphorylates 113202661 [P38]
113202661 [P38] -> 113207279 [JUN]
113202061 [MYD88] -> 113213546 [TRAF6]
113204041 [MAP3K7IP1] --- 113208735 [MAP3K7IP2]; 113218397 [MAP3K7]
IKKbeta -> Rel
113204144 [NFKBIA] -| Rel
113213546 [TRAF6] -> 113218397 [MAP3K7]
Dsor1 phosphorylates 113210891 [ERK]
113210891 [ERK] -> 113207279 [JUN]
113202061 [MYD88] -> 113214075 [IRAK1]
113206886 [IRAK4] --- 113213546 [TRAF6]
113206886 [IRAK4] -> 113214075 [IRAK1] (phosphorylation)

Genes
Pi3K92E (113213804): phosphatidylinositol-4,5-bisphosphate 3-kinase catalytic subunit alpha/beta/delta [K00922; EC 2.7.1.153]
113213861: uncharacterized protein LOC113213861 [K02373]
Rel (113217630): nuclear factor NF-kappa-B p105 subunit [K02580]
Pi3K21B (113201758): phosphoinositide-3-kinase regulatory subunit alpha/beta/delta [K02649]
113213546: TNF receptor-associated factor 6 isoform X1 [K03175; EC 2.3.2.27]
Dsor1 (113212512): mitogen-activated protein kinase kinase 1 [K04368; EC 2.7.12.2]
113210891: mitogen-activated protein kinase 1 isoform X2 [K04371; EC 2.7.11.24]
Mtl (113203850): ras-related C3 botulinum toxin substrate 1 [K04392]
113212979: ras-related protein Rac1 [K04392]
RhoL (113213853): ras-like GTP-binding protein RhoL [K04392]
113202554: caspase-8 isoform X1 [K04398; EC 3.4.22.61]
113204041: TAK1-binding protein 1 [K04403]
113208735: TAK1-binding protein 2 [K04404]
113218397: mitogen-activated protein kinase kinase kinase 7 [K04427; EC 2.7.11.25]
Mkk4 (113209167): mitogen-activated protein kinase kinase 4 [K04430; EC 2.7.12.2]
113210603: mitogen-activated protein kinase kinase 7 [K04431; EC 2.7.12.2]
lic (113205327): mitogen-activated protein kinase kinase 3 [K04432; EC 2.7.12.2]
bsk (113203867): stress-activated protein kinase JNK isoform X1 [K04440; EC 2.7.11.24]
113202661: p38 MAP kinase [K04441; EC 2.7.11.24]
113207279: transcription factor AP-1 [K04448]
Akt (113217943): RAC serine/threonine-protein kinase [K04456; EC 2.7.11.1]
IKKbeta (113214861): inhibitor of nuclear factor kappa-B kinase subunit alpha [K04467; EC 2.7.11.10]
113202061: myeloid differentiation primary response protein MyD88 [K04729]
113214075: interleukin-1 receptor-associated kinase 1 [K04730; EC 2.7.11.1]
113206886: serine/threonine-protein kinase pelle-like isoform X1 [K04733; EC 2.7.11.1]
113204144: NF-kappa-B inhibitor alpha [K04734]
113205468: toll-interacting protein-like [K05402]
IKKepsilon (113205975): TANK-binding kinase 1 [K05410; EC 2.7.11.10]
